Glutathione metabolism in Hamiltosporidium magnivora

Class: Sulfur metabolism. Proteins placed by automatic annotation (unreviewed entries).

Member: glutathione gamma-glutamate hydrolase (EC 3.4.19.13); gamma-glutamyltransferase (EC 2.3.2.2). Genes: CWI36_1029p0010 (A0A4Q9L850)
  glutathione + H2O = L-cysteinylglycine + L-glutamate [RHEA:28807]
  an N-terminal (5-L-glutamyl)-[peptide] + an alpha-amino acid = 5-L-glutamyl amino acid + an N-terminal L-alpha-aminoacyl-[peptide] [RHEA:23904]
  an S-substituted glutathione + H2O = an S-substituted L-cysteinylglycine + L-glutamate [RHEA:59468]
